Tetrahydrofolate biosynthesis in Thermaurantimonas aggregans

Class: Cofactor biosynthesis. Proteins placed by automatic annotation (unreviewed entries).

Sub-pathway: 2-amino-4-hydroxy-6-hydroxymethyl-7,8-dihydropteridine diphosphate from 7,8-dihydroneopterin triphosphate
Step 3 of 4: dihydroneopterin aldolase (EC 4.1.2.25). Genes: folB (JCM31826_17820, A0A401XMQ5)
  7,8-dihydroneopterin = 6-hydroxymethyl-7,8-dihydropterin + glycolaldehyde [RHEA:10540]

Sub-pathway: 5,6,7,8-tetrahydrofolate from 7,8-dihydrofolate
Step 1 of 1: dihydrofolate reductase (EC 1.5.1.3). Genes: folA (JCM31826_18160, A0A401XMU7)
  (6S)-5,6,7,8-tetrahydrofolate + NADP(+) = 7,8-dihydrofolate + NADPH + H(+) [RHEA:15009]

Not placed at a step:
Other members. Genes: JCM31826_18080 (A0A401XMV8)
